A KEGG organism pathway
Organism: Allosphingosinicella flava (Prokaryotes > Bacteria > Alphaproteobacteria > Allosphingosinicella)
Genes are placed on KEGG's reference pathway by orthology. The organism may not use every step.

Reactions:
5-Fluoromuconolactone => 2-Maleylacetate. 5-Fluoromuconolactone + H2O <=> 2-Maleylacetate + Hydrofluoric acid (R08120, EC 3.1.1.45). Catalysed by carboxymethylenebutenolidase: IC614_05690.
4-Fluoromuconolactone => 2-Maleylacetate. 4-Fluoromuconolactone + H2O <=> 2-Maleylacetate + Hydrofluoric acid (R08121, EC 3.1.1.45). Catalysed by carboxymethylenebutenolidase: IC614_05690.

Name of this pathway: Fluorobenzoate degradation - Allosphingosinicella flava
KEGG pathway sflv00364
Class: Metabolism > Xenobiotics biodegradation and metabolism
